Clusters of the STRING functional association network
Organism: Klebsiella aerogenes

Mixed, incl. Ribonuclease II/R, and Glycine zipper 2TM domain: AML34914.1, glpR_6, AML34916.1, rnb, AML34919.1
Mixed, incl. Arc-like DNA binding domain, and Siphovirus Gp157: yoaE_1, AML34387.1, AML34388.1, AML34389.1, AML34390.1, AML34642.1, AML34643.1, AML34644.1, yciN, ybbM, ybbL_2, qmcA_1, ybbJ, AML38528.1, AML38531.1
Mixed, incl. Siphovirus Gp157, and Band 7/SPFH domain superfamily: AML34642.1, AML34643.1, AML34644.1, ybbM, ybbL_2, qmcA_1, ybbJ
Mixed, incl. DAHP synthase, class 1, and Response to acidic pH: AML35481.1, ynfD, clcB, aroG_1, AML35750.1, AML36366.1, AML36367.1, ariR, aroG_2, AML36542.1, AML36543.1, ybaN, priC, AML36644.1, AML37101.1, yqjI, yqjH, aroF
Mixed, incl. Cellular response to acidic pH, and Ion channel complex: AML35481.1, ynfD, clcB, AML36366.1, AML36367.1, ariR, ybaN, priC, AML36644.1, AML37101.1, yqjI, yqjH
Mixed, incl. DNA replication initiation, and Cellular response to cell envelope stress: ynfD, ybaN, priC, AML36644.1, yqjI, yqjH
Mixed, incl. Sodium:dicarboxylate symporter family, and Amino acid permease/ SLC12A domain: nupC_1, AML34204.1, AML34205.1, lysP_1, tcyP, ydjM, AML34875.1, AML35117.1, AML35173.1, tppB, ycfS, AML35982.1, AML35983.1, AML35984.1, AML35985.1, AML35986.1, AML35987.1, puuP, proY_3, brnQ_2, lysP_2, AML36780.1, AML36958.1, AML36963.1, aroP_2, gltP, AML37506.1, yjcH, actP_3, psiE, dcuB, AML37890.1, AML37891.1, AML37892.1, AML37893.1, yicL, dctA_1, sstT, AML38572.1, AML38573.1, AML38694.1
Mixed, incl. Sodium:dicarboxylate symporter family, and Amino acid permease/ SLC12A domain: nupC_1, AML34204.1, AML34205.1, lysP_1, tcyP, ydjM, AML34875.1, AML35117.1, AML35173.1, tppB, ycfS, AML35982.1, AML35983.1, AML35984.1, AML35985.1, AML35986.1, AML35987.1, puuP, proY_3, brnQ_2, lysP_2, AML36780.1, AML36958.1, AML36963.1, aroP_2, gltP, AML37506.1, yjcH, actP_3, psiE, dcuB, dctA_1, sstT, AML38694.1
Mixed, incl. Sodium:dicarboxylate symporter family, and Amino acid permease/ SLC12A domain: nupC_1, tcyP, ydjM, AML34875.1, AML35117.1, tppB, ycfS, AML35982.1, AML35983.1, AML35984.1, AML35985.1, AML35986.1, AML35987.1, puuP, proY_3, brnQ_2, gltP, AML37506.1, yjcH, actP_3, psiE, dcuB, dctA_1, sstT
Mixed, incl. Sodium:dicarboxylate symporter family, and Amino acid permease/ SLC12A domain: nupC_1, tcyP, ydjM, AML34875.1, AML35117.1, tppB, ycfS, puuP, proY_3, brnQ_2, psiE, dcuB, dctA_1, sstT
Mixed, incl. Dicarboxylic acid transport, and Peptide transport: tppB, ycfS, puuP, psiE, dcuB, dctA_1
Peptidoglycan biosynthesis, and Cell division site: dacD, AML34424.1, erfK, ftsI_1, dadA, dadB, pbpA, AML36185.1, AML36186.1, ybjG, dacC_2, ybiS, ftsI_2, mrdB, dacA_2, ddlA, AML36857.1, rseP, cdsA, uppS, mrcB_1, lpxC, ftsZ, ftsA, ftsQ, ddlB, murC, murG, ftsW, murD, mraY_1, murF, murE, ftsI_4, AML36995.1, ftsL, rsmH_2, mraZ, alr, murB, mrcA, mreB, AML38304.1, murA_3, dacB_3, uppP_2, ftsB, AML38961.1
Peptidoglycan biosynthesis, and Cell division site: AML34424.1, ftsI_1, dadA, dadB, pbpA, ybjG, ftsI_2, mrdB, ddlA, rseP, cdsA, uppS, lpxC, ftsZ, ftsA, ftsQ, ddlB, murC, murG, ftsW, murD, mraY_1, murF, murE, ftsI_4, AML36995.1, ftsL, rsmH_2, mraZ, alr, murB, mreB, AML38304.1, murA_3, uppP_2, ftsB, AML38961.1
Mixed, incl. Lysozyme activity: AML35983.1, AML35984.1, AML35985.1, AML35986.1, AML35987.1
Regulation of cell shape, and Cell division site: AML34424.1, ftsI_1, dadA, dadB, pbpA, ftsI_2, mrdB, ddlA, lpxC, ftsZ, ftsA, ftsQ, ddlB, murC, murG, ftsW, murD, mraY_1, murF, murE, ftsI_4, ftsL, rsmH_2, mraZ, alr, murB, mreB, AML38304.1, murA_3, ftsB
Mixed, incl. Amino acid permease, conserved site, and Transcriptional regulatory protein, C terminal: AML34204.1, AML34205.1, lysP_1, AML35173.1, lysP_2, AML36780.1, AML38694.1
Regulation of cell shape, and Cell division site: ftsI_1, pbpA, ftsI_2, mrdB, lpxC, ftsZ, ftsA, ftsQ, murC, murG, ftsW, murD, mraY_1, murF, murE, ftsI_4, ftsL, rsmH_2, mraZ, murB, mreB, AML38304.1, murA_3, ftsB
Regulation of cell shape: ftsI_1, pbpA, ftsI_2, mrdB, lpxC, ftsZ, ftsA, murC, murG, ftsW, murD, mraY_1, murF, murE, ftsI_4, murB, mreB, AML38304.1, murA_3
Mixed, incl. Negative regulation of growth, and EamA domain: AML37890.1, AML37891.1, AML37892.1, AML37893.1, yicL
Peptidoglycan synthesis, and Enolpyruvate transferase domain: ftsI_1, lpxC, ftsZ, ftsA, murC, murG, ftsW, murD, mraY_1, murF, murE, ftsI_4, murB, murA_3
Mixed, incl. NlpA lipoprotein, and Methionine transmembrane transporter activity: AML35408.1, efe_2, metQ_3, metN2, metI_2, AML35564.1, AML35565.1, metQ_2, AML36608.1, AML36607.1, ybcJ, yaiA, yaiI, metN_3, metI_4, metQ_5, rcsF, yaeB, AML37909.1, nlpA, yibL, AML37999.1
Mixed, incl. NlpA lipoprotein, and Methionine transmembrane transporter activity: AML35408.1, efe_2, metQ_3, metN2, metI_2, AML35564.1, AML35565.1, metQ_2, yaiI, metN_3, metI_4, metQ_5, rcsF, yaeB, AML37909.1, nlpA
NlpA lipoprotein, and Methionine transmembrane transporter activity: AML35408.1, efe_2, metQ_3, metN2, metI_2, AML35564.1, metQ_2, metN_3, metI_4, metQ_5, nlpA
Methionine transmembrane transporter activity, and Lipoprotein NlpA family: metQ_3, metN2, metI_2, metN_3, metI_4, metQ_5
Mur ligase, central, and Cell cycle protein: murC, murG, ftsW, murD, mraY_1, murF, murE
Mixed, incl. DNA polymerase III-theta superfamily, and RNA-binding S4 domain superfamily: AML36608.1, AML36607.1, ybcJ, yaiA, yibL, AML37999.1
Mixed, incl. Small Multidrug Resistance protein, and Transposition: AML34417.1, AML34418.1, AML34419.1, mdtI, mdtJ, AML35778.1, AML35779.1, AML35780.1, AML35781.1, AML35782.1, ychH, AML35865.1, cspD, AML37297.1, AML37298.1, AML37299.1, sugE_2, AML37443.1, AML37444.1, AML38026.1, AML38499.1, glgS
Transposition, and DNA integration: AML34417.1, AML34418.1, AML34419.1, AML35778.1, AML35779.1, AML35780.1, AML35781.1, AML35782.1, AML35865.1, AML37297.1, AML37298.1, AML37299.1
Transposase, and DNA integration: AML35779.1, AML35865.1, AML37297.1, AML37298.1, AML37299.1
Small multidrug resistance protein, and Negative regulation of protein-containing complex disassembly: mdtI, mdtJ, sugE_2, AML37443.1, AML37444.1, AML38026.1
Mixed, incl. DNA modification, and DNA integration: AML36129.1, AML36130.1, AML36131.1, AML36132.1, AML36133.1, AML36134.1, AML36135.1, AML36136.1, AML37268.1, AML37269.1, AML37270.1, AML37271.1, AML37272.1, AML37273.1, AML37274.1, AML37275.1, AML37276.1, AML37277.1, AML37280.1, AML37281.1, AML37282.1, AML37283.1, AML37285.1, AML37286.1, AML37287.1, AML37288.1, AML37289.1, AML37290.1, AML37291.1, AML37292.1, AML37293.1, AML37294.1, AML37295.1, AML37296.1, AML37300.1, AML37301.1, AML37302.1, AML37303.1, AML37304.1, AML37305.1, xerC_2, AML38740.1, xerC_3, AML38742.1, AML38743.1
Mixed, incl. DNA modification, and DNA integration: AML37268.1, AML37269.1, AML37270.1, AML37271.1, AML37272.1, AML37273.1, AML37274.1, AML37275.1, AML37276.1, AML37277.1, AML37280.1, AML37281.1, AML37282.1, AML37283.1, AML37285.1, AML37286.1, AML37287.1, AML37288.1, AML37289.1, AML37290.1, AML37291.1, AML37292.1, AML37293.1, AML37294.1, AML37295.1, AML37296.1, AML37300.1, AML37301.1, AML37302.1, AML37303.1, AML37304.1, AML37305.1, xerC_2, AML38740.1, xerC_3, AML38742.1, AML38743.1
Mixed, incl. DNA integration, and Thylakoid: AML37268.1, AML37269.1, AML37270.1, AML37271.1, AML37272.1, AML37273.1, AML37274.1, AML37275.1, AML37276.1, AML37277.1, AML37280.1, AML37281.1, AML37282.1, AML37283.1, AML37300.1, AML37301.1, AML37302.1, AML37303.1, AML37304.1, AML37305.1, xerC_2, AML38740.1, xerC_3, AML38742.1, AML38743.1
Mostly uncharacterized, incl. Thylakoid, and Glutathione oxidoreductase activity: AML37268.1, AML37269.1, AML37270.1, AML37271.1, AML37272.1, AML37273.1, AML37274.1, AML37275.1, AML37276.1, AML37277.1, AML37300.1, AML37301.1, AML37302.1, AML37303.1, AML37304.1, AML37305.1
Mixed, incl. Glutathione oxidoreductase activity, and Transglycosylase SLT domain: AML37270.1, AML37271.1, AML37272.1, AML37273.1, AML37274.1, AML37275.1, AML37277.1
Mixed, incl. Metal dependent phosphohydrolases with conserved HD motif., and Single-stranded DNA binding: AML37301.1, AML37302.1, AML37303.1, AML37304.1, AML37305.1
Mixed, incl. Integrase, catalytic domain: xerC_2, AML38740.1, xerC_3, AML38742.1, AML38743.1
Mixed, incl. DNA restriction-modification system, and DNA methylation on adenine: AML37285.1, AML37286.1, AML37287.1, AML37288.1, AML37289.1, AML37290.1, AML37291.1, AML37292.1, AML37293.1, AML37294.1, AML37295.1, AML37296.1
Mixed, incl. DNA methylation on adenine, and Lysozyme activity: AML37288.1, AML37289.1, AML37290.1, AML37291.1, AML37292.1, AML37293.1, AML37294.1
Mixed, incl. Helix-turn-helix domain, and Methyltransferase domain: AML36129.1, AML36130.1, AML36131.1, AML36132.1, AML36133.1, AML36134.1
